Thiamine metabolism - Cannabis sativa (hemp)
KEGG pathway csav00730
Organism: Cannabis sativa (hemp) (Eukaryotes > Plants > Eudicots > Hemp family)
The steps and any description are KEGG's general ones. This genome's genes are matched to them by orthology.
Class: Metabolism > Metabolism of cofactors and vitamins

Thiamine biosynthesis, plants, AIR (+ NAD+) => TMP/thiamine/TPP (module M00897, complete in this genome):
(1) Glycine + NAD+ => ADP-5-ethyl-4-methylthiazole-2-carboxylate. NAD+ + Glycine + [Protein]-L-cysteine <=> ADP-5-ethyl-4-methylthiazole-2-carboxylate + Nicotinamide + [Protein]-dehydroalanine + 3 H2O (R10685, EC 2.4.2.60). Catalysed by cysteine-dependent adenosine diphosphate thiazole synthase: 115717421.
(2) ADP-5-ethyl-4-methylthiazole-2-carboxylate => 2-(2-Carboxy-4-methylthiazol-5-yl)ethyl phosphate. Reaction R10711. No gene is listed for this step.
(3) New starting compound: Aminoimidazole ribotide => 4-Amino-2-methyl-5-(phosphooxymethyl)pyrimidine. Aminoimidazole ribotide + S-Adenosyl-L-methionine <=> 4-Amino-2-methyl-5-(phosphooxymethyl)pyrimidine + 5'-Deoxyadenosine + L-Methionine + Formate + CO (R03472, EC 4.1.99.17). Catalysed by phosphomethylpyrimidine synthase: 115719253.
(4) 4-Amino-2-methyl-5-(phosphooxymethyl)pyrimidine => 4-Amino-5-hydroxymethyl-2-methylpyrimidine diphosphate. ATP + 4-Amino-2-methyl-5-(phosphooxymethyl)pyrimidine <=> ADP + 4-Amino-5-hydroxymethyl-2-methylpyrimidine diphosphate (R04509, EC 2.7.4.7). Catalysed by hydroxymethylpyrimidine kinase / phosphomethylpyrimidine kinase / thiamine-phosphate diphosphorylase: 115695658.
(5) 4-Amino-5-hydroxymethyl-2-methylpyrimidine diphosphate + 2-(2-Carboxy-4-methylthiazol-5-yl)ethyl phosphate => Thiamin monophosphate. 4-Amino-5-hydroxymethyl-2-methylpyrimidine diphosphate + 2-(2-Carboxy-4-methylthiazol-5-yl)ethyl phosphate <=> Thiamin monophosphate + Diphosphate + CO2 (R10712, EC 2.5.1.3). Catalysed by hydroxymethylpyrimidine kinase / phosphomethylpyrimidine kinase / thiamine-phosphate diphosphorylase: 115695658.
(6) Thiamin monophosphate => Thiamine. Thiamin monophosphate + H2O <=> Thiamine + Orthophosphate (R02135, EC 3.1.3.100). Catalysed by ribosome biogenesis GTPase / thiamine phosphate phosphatase: 115714310; thiamine phosphate phosphatase / amino-HMP aminohydrolase: 115719311.
(7) Thiamine => Thiamin diphosphate. ATP + Thiamine <=> AMP + Thiamin diphosphate (R00619, EC 2.7.6.2). Catalysed by thiamine pyrophosphokinase: 115696655.

Thiamine salvage pathway, HMP/HET => TMP (module M00899, complete in this genome):
(1) 5-(2-Hydroxyethyl)-4-methylthiazole => 4-Methyl-5-(2-phosphooxyethyl)thiazole. ATP + 5-(2-Hydroxyethyl)-4-methylthiazole <=> ADP + 4-Methyl-5-(2-phosphooxyethyl)thiazole (R04448, EC 2.7.1.50). Catalysed by hydroxyethylthiazole kinase: 115724133.
(2) New starting compound: 4-Amino-5-hydroxymethyl-2-methylpyrimidine => 4-Amino-2-methyl-5-(phosphooxymethyl)pyrimidine. ATP + 4-Amino-5-hydroxymethyl-2-methylpyrimidine <=> ADP + 4-Amino-2-methyl-5-(phosphooxymethyl)pyrimidine (R03471, EC 2.7.1.49). Catalysed by hydroxymethylpyrimidine kinase / phosphomethylpyrimidine kinase / thiamine-phosphate diphosphorylase: 115695658.
(3) 4-Amino-2-methyl-5-(phosphooxymethyl)pyrimidine => 4-Amino-5-hydroxymethyl-2-methylpyrimidine diphosphate. Reaction R04509 (115695658), as in step 4 of module M00897.
(4) 4-Amino-5-hydroxymethyl-2-methylpyrimidine diphosphate + 4-Methyl-5-(2-phosphooxyethyl)thiazole => Thiamin monophosphate. 4-Amino-5-hydroxymethyl-2-methylpyrimidine diphosphate + 4-Methyl-5-(2-phosphooxyethyl)thiazole <=> Diphosphate + Thiamin monophosphate (R03223, EC 2.5.1.3). Catalysed by hydroxymethylpyrimidine kinase / phosphomethylpyrimidine kinase / thiamine-phosphate diphosphorylase: 115695658.

Further reactions:
* Thiamin diphosphate => Thiamin monophosphate. Thiamin diphosphate + H2O <=> Thiamin monophosphate + Orthophosphate (R00615, EC 3.6.1.15, 3.6.1.-). Catalysed by nucleoside-triphosphatase: 115696636, 115702609, 133034699; ribosome biogenesis GTPase / thiamine phosphate phosphatase: 115714310.
* Thiamin diphosphate => Thiamin triphosphate. Thiamin diphosphate + ADP <=> Thiamin triphosphate + AMP (R11319, EC 2.7.4.3). Catalysed by adenylate kinase: 115700487, 115702325, 115709638, 115710217, 115712577, 115725156.
* N-Formyl-4-amino-5-aminomethyl-2-methylpyrimidine => 4-Amino-5-aminomethyl-2-methylpyrimidine. N-Formyl-4-amino-5-aminomethyl-2-methylpyrimidine + H2O <=> 4-Amino-5-aminomethyl-2-methylpyrimidine + Formate (R11313, EC 3.5.1.-). Catalysed by formylaminopyrimidine deformylase / aminopyrimidine aminohydrolase: 115721934.
* 4-Amino-5-aminomethyl-2-methylpyrimidine => 4-Amino-5-hydroxymethyl-2-methylpyrimidine. 4-Amino-5-aminomethyl-2-methylpyrimidine + H2O <=> 4-Amino-5-hydroxymethyl-2-methylpyrimidine + Ammonia (R09993, EC 3.5.99.-). Catalysed by formylaminopyrimidine deformylase / aminopyrimidine aminohydrolase: 115721934; thiamine phosphate phosphatase / amino-HMP aminohydrolase: 115719311.
* D-Glyceraldehyde 3-phosphate + Pyruvate => 1-Deoxy-D-xylulose 5-phosphate. Pyruvate + D-Glyceraldehyde 3-phosphate <=> 1-Deoxy-D-xylulose 5-phosphate + CO2 (R05636, EC 2.2.1.7). Catalysed by 1-deoxy-D-xylulose-5-phosphate synthase: 115712335, 115722576, 115725622.
* [Enzyme]-cysteine + L-Cysteine => [Enzyme]-S-sulfanylcysteine. [Enzyme]-cysteine + L-Cysteine <=> [Enzyme]-S-sulfanylcysteine + L-Alanine (R07460, EC 2.8.1.7). Catalysed by cysteine desulfurase: 115712220.

Modules complete in this genome:
* Thiamine biosynthesis, plants, AIR (+ NAD+) => TMP/thiamine/TPP (M00897)
* Thiamine salvage pathway, HMP/HET => TMP (M00899)
